A KEGG organism pathway
Organism: Rousettus aegyptiacus (Egyptian rousette) (Eukaryotes > Animals > Mammals > Chiroptera)
Genes are placed on KEGG's reference pathway by orthology. The organism may not use every step.

## Interactions and regulation (reference wiring, genes placed by orthology)
* CD80/CD86 activates CD28 by binding.
* 107506765 [MHC2] group (107506765 [MHC2], 107506766 [MHC2], 107505772 [MHC2], 107505773 [MHC2], 107505774 [MHC2], 107511941 [MHC2], 107511990 [MHC2], 107511992 [MHC2], 107511993 [MHC2], 107511999 [MHC2], 107512001 [MHC2], 107507331 [MHC2], 107507332 [MHC2]) activates 107516945 [TRBV] by binding.
* TNFSF13 activates TNFRSF13B and TNFRSF17 by binding.
* TNFSF13B activates TNFRSF13B, TNFRSF17 and TNFRSF13C by binding.
* MADCAM1 binds ITGA4/ITGB7.
* CXCL12 binds CXCR4.
* CCL28/107510816 [CCL28] binds CCR10.
* CCL25 binds CCR9.
* 107507577 [IGH] binds PIGR.
* CD40LG activates CD40 by binding.
* ICOSLG activates ICOS by binding.
* IL15 binds IL15RA.
* LTBR activates MAP3K14.

## Genes
* CD80 (107508366): T-lymphocyte activation antigen CD80 [K05412]
* CD86 (107497773): T-lymphocyte activation antigen CD86 isoform X1 [K05413]
* 107506765: DLA class II histocompatibility antigen, DR-1 beta chain-like [K06752]
* 107506766: HLA class II histocompatibility antigen, DR alpha chain [K06752]
* 107505772: HLA class II histocompatibility antigen, DQ alpha 2 chain-like [K06752]
* 107505773: boLa class II histocompatibility antigen, DQB*0101 beta chain-like [K06752]
* 107505774: HLA class II histocompatibility antigen, DQ alpha 2 chain-like [K06752]
* 107511941: H-2 class II histocompatibility antigen, A-R alpha chain-like [K06752]
* 107511990: HLA class II histocompatibility antigen, DO alpha chain [K06752]
* 107511992: HLA class II histocompatibility antigen, DM beta chain [K06752]
* 107511993: HLA class II histocompatibility antigen, DM alpha chain isoform X1 [K06752]
* 107511999: HLA class II histocompatibility antigen, DO beta chain isoform X1 [K06752]
* 107512001: HLA class II histocompatibility antigen, DQ beta 1 chain-like isoform X1 [K06752]
* 107507331: HLA class II histocompatibility antigen, DQ alpha 2 chain-like [K06752]
* 107507332: SLA class II histocompatibility antigen, DQ haplotype C beta chain-like isoform X1 [K06752]
* CD28 (107519371): T-cell-specific surface glycoprotein CD28 isoform X1 [K06470]
* 107516945: uncharacterized protein LOC107516945 [K10785]
* IL2 (107505383): interleukin-2 isoform X1 [K05429]
* IL4 (107497063): interleukin-4 [K05430]
* IL5 (107497016): LOW QUALITY PROTEIN: interleukin-5 [K05428]
* IL6 (107518120): interleukin-6 isoform X2 [K05405]
* IL10 (107502233): interleukin-10 [K05443]
* TGFB1 (107505490): transforming growth factor beta-1 proprotein isoform X1 [K13375]
* TNFSF13 (107506405): tumor necrosis factor ligand superfamily member 13 isoform X1 [K05475]
* TNFSF13B (107511110): tumor necrosis factor ligand superfamily member 13B isoform X1 [K05476]
* TNFRSF13B (107506751): tumor necrosis factor receptor superfamily member 13B isoform X1 [K05150]
* TNFRSF17 (107516800): tumor necrosis factor receptor superfamily member 17 [K05153]
* TNFRSF13C (107505576): tumor necrosis factor receptor superfamily member 13C isoform X1 [K05151]
* 107507577: Ig heavy chain Mem5-like [K06856]
* AICDA (107501658): single-stranded DNA cytosine deaminase isoform X1 [K10989; EC 3.5.4.38]
* CD40 (107514532): tumor necrosis factor receptor superfamily member 5 isoform X1 [K03160]
* CD40LG (107501399): CD40 ligand [K03161]
* ICOS (107504182): inducible T-cell costimulator isoform X1 [K06713]
* ICOSLG (107510204): ICOS ligand isoform X1 [K06710]
* CCR9 (107509092): C-C chemokine receptor type 9 isoform X1 [K04184]
* ITGA4 (107520625): integrin alpha-4 [K06483]
* ITGB7 (107509843): integrin beta-7 isoform X1 [K06590]
* CXCL12 (107517786): stromal cell-derived factor 1 isoform X1 [K10031]
* CXCR4 (107511206): C-X-C chemokine receptor type 4 [K04189]
* 107510816: C-C motif chemokine 28-like [K05513]
* CCL28 (107518961): C-C motif chemokine 28 [K05513]
* CCR10 (107513839): C-C chemokine receptor type 10 [K04185]
* CCL25 (107519934): C-C motif chemokine 25 isoform X1 [K13072]
* MADCAM1 (107500899): mucosal addressin cell adhesion molecule 1 [K06779]
* LTBR (107519790): tumor necrosis factor receptor superfamily member 3 isoform X1 [K03159]
* MAP3K14 (107508165): mitogen-activated protein kinase kinase kinase 14 [K04466; EC 2.7.11.25]
* IL15 (107499262): interleukin-15 isoform X1 [K05433]
* IL15RA (107501633): interleukin-15 receptor subunit alpha isoform X1 [K05074]
* PIGR (107502238): polymeric immunoglobulin receptor [K13073]

## Compounds on the reference map, across all species
Retinoate; 9-cis-Retinoic acid

Name of this pathway: Intestinal immune network for IgA production - Rousettus aegyptiacus (Egyptian rousette)
KEGG pathway ray04672
Class: Organismal Systems > Immune system

The intestine is the largest lymphoid tissue in the body. One striking feature of intestinal immunity is its ability to generate great amounts of noninflammatory immunoglobulin A (IgA) antibodies that serve as the first line of defense against microorganisms. The basic map of IgA production includes induction of mucosal B cells in the Peyer's patches, circulation through the bloodstream and homing to intestinal mucosa of IgA-commited plasma cells, and local antibody production for export across the intestinal membranes. Multiple cytokines, including TGF-{beta}, IL-10, IL-4, IL-5, and IL-6, are required to promote IgA class switching and terminal differentiation process of the B cells. Secreted IgA promotes immune exclusion by entrapping dietary antigens and microorganisms in the mucus and functions for neutralization of toxins and pathogenic microbes.

## Related pathways
* Antigen processing and presentation; T cell receptor signaling pathway; B cell receptor signaling pathway; Leukocyte transendothelial migration
